EMBL GEMs Tropicimonas isoalkanivorans DSM 19548: Fatty Acid Degradation
Organism: Tropicimonas isoalkanivorans DSM 19548
3 reactions and 5 genes.
The model file names no subsystems; reactions are grouped by the subsystem or pathway that their identifiers have in BiGG, VMH, KEGG or MetaCyc, so a group may be only a fragment of its pathway.

- Crotonoyl-CoA + H+ + Nicotinamide adenine dinucleotide - reduced -> Butanoyl-CoA + Nicotinamide adenine dinucleotide in the cytosol. Acyl-CoA dehydrogenase (butanoyl-CoA) (EC 1.3.99.2), encoded by WP_093360251.1 or WP_093361217.1.
- H+ + Trans-Hex-2-enoyl-CoA + Nicotinamide adenine dinucleotide - reduced -> Hexanoyl-CoA (n-C6:0CoA) + Nicotinamide adenine dinucleotide in the cytosol. Acyl-CoA dehydrogenase (hexanoyl-CoA) (EC 1.3.1.44), encoded by WP_093360251.1.
- ATP + Coenzyme A + Tetradecanoate (n-C14:0) -> AMP + Diphosphate + Tetradecanoyl-CoA (n-C14:0CoA) in the cytosol. Fatty acid  CoA ligase  tetradecanoate, encoded by WP_093359646.1 or WP_093360302.1 or WP_093362975.1.

Genes: WP_093360251.1, WP_093361217.1, WP_093359646.1, WP_093360302.1, WP_093362975.1